Amino acid metabolism > biosynthesis > aspartate family > aspartate-derived amino acids > methionine > salvage pathway > methylthioribose-1-phosphate isomerase (MTI)
Brassica rapa, MapMan bin assignment (PLAZA 5.0)

Identifier: 4.1.2.2.6.4.3
Parent bin: Amino acid metabolism > biosynthesis > aspartate family > aspartate-derived amino acids > methionine > salvage pathway

Genes assigned to this bin (1):
- BraA07t28433Z
